Organism: Cucumis sativus. PlantSEED functional roles with their genes and reactions; genes were assigned by protein similarity to curated Arabidopsis enzymes.

Alpha-galactosidase (EC 3.2.1.22)
  genes: Cucsa.281070.1, Cucsa.144010.1
  H2O + Melibiose <=> beta-D-Glucose + alpha-D-Galactose

PlantSEED subsystem: Melibiose degradation.
Class: Carbohydrates
MetaCyc pathways covered: melibiose degradation